L-methionine biosynthesis via salvage pathway in Marine Group I thaumarchaeote SCGC AAA799-N04

Class: Amino-acid biosynthesis. Proteins placed by automatic annotation (unreviewed entries).

Sub-pathway: S-methyl-5-thio-alpha-D-ribose 1-phosphate from S-methyl-5'-thioadenosine (phosphorylase route)
Step 1 of 1: S-methyl-5'-thioadenosine phosphorylase (EC 2.4.2.28). Genes: mtnP (AAA799N04_00784, A0A081RNH8)
  S-methyl-5'-thioadenosine + phosphate = 5-(methylsulfanyl)-alpha-D-ribose 1-phosphate + adenine [RHEA:11852]
